Path2Models BMID000000141277: Folate biosynthesis
Organism: Culex quinquefasciatus
23 reactions and 13 genes.
The model assigns no subsystems; reactions are grouped by the KEGG pathway of their KEGG reaction, so a group may be only a fragment of its pathway. Arrows are two-way because the pipeline did not curate directions.

reaction | equation | compartment | EC | gene rule | PMID
MNXR2269_i: dihydrofolate:NADP+ oxidoreductase | H(+) + NADPH + folate <=> dihydrofolate(2-) + NADP(+) | intracellular | 1.5.1.3 | CpipJ_CPIJ013529 or CpipJ_CPIJ014417 | -
MNXR14705_i: 5,6,7,8-tetrahydrofolate:NAD+ oxidoreductase | H(+) + NADH(2-) + dihydrofolate(2-) <=> (6S)-5,6,7,8-tetrahydrofolate + NAD(+) | intracellular | 1.5.1.3 | CpipJ_CPIJ013529 or CpipJ_CPIJ014417 | -
MNXR14999_i: dihydrofolate:NAD+ oxidoreductase | H(+) + NADH(2-) + folate <=> dihydrofolate(2-) + NAD(+) | intracellular | 1.5.1.3 | CpipJ_CPIJ013529 or CpipJ_CPIJ014417 | -
MNXR1561_i: 5,6,7,8-tetrahydrofolate:NADP+ oxidoreductase | H(+) + dihydrofolate(2-) + NADPH <=> NADP(+) + (6S)-5,6,7,8-tetrahydrofolate | intracellular | 1.5.1.3 | CpipJ_CPIJ013529 or CpipJ_CPIJ014417 | -
MNXR14707_i: 5,6,7,8-tetrahydrofolate:NADP+ oxidoreductase | 2 H(+) + 2 NADPH + folate <=> 2 NADP(+) + (6S)-5,6,7,8-tetrahydrofolate | intracellular | 1.5.1.3 | CpipJ_CPIJ013529 or CpipJ_CPIJ014417 | -
MNXR6887_i: 6-Lactoyl-5,6,7,8-tetrahydropterin:NADP+ 2'-oxidoreductase | H(+) + 6-pyruvoyl-5,6,7,8-tetrahydropterin + NADPH <=> 6-lactoyl-5,6,7,8-tetrahydropterin + NADP(+) | intracellular | 1.1.1.153, 1.1.1.220 | CpipJ_CPIJ000511 | -
MNXR12169_i: Tetrahydrobiopterin:NADP+ oxidoreductase | 5,6,7,8-tetrahydrobiopterin + NADP(+) <=> H(+) + 6-lactoyl-5,6,7,8-tetrahydropterin + NADPH | intracellular | 1.1.1.153, 1.1.1.325 | CpipJ_CPIJ000511 | -
MNXR5408_i: 5,6,7,8-tetrahydrobiopterin:NADP+ oxidoreductase | 5,6,7,8-tetrahydrobiopterin + NADP(+) <=> H(+) + D-erythro-7,8-dihydrobiopterin + NADPH | intracellular | 1.14.16.1, 1.5.1.3, 1.5.1.34 | CpipJ_CPIJ019137 | -
MNXR1585_i: 5,6,7,8-tetrahydrobiopterin:NAD+ oxidoreductase | 5,6,7,8-tetrahydrobiopterin + NAD(+) <=> H(+) + NADH(2-) + D-erythro-7,8-dihydrobiopterin | intracellular | 1.5.1.34 | CpipJ_CPIJ019137 | -
MNXR14706_i: 5,6,7,8-tetrahydrofolate:NAD+ oxidoreductase | 2 H(+) + 2 NADH(2-) + folate <=> (6S)-5,6,7,8-tetrahydrofolate + 2 NAD(+) | intracellular | 1.5.1.3 | CpipJ_CPIJ013529 or CpipJ_CPIJ014417 | -
MNXR55940_i: Tetrahydrofolate:L-glutamate gamma-ligase (ADP-forming) | ATP + (6S)-5,6,7,8-tetrahydrofolate + L-glutamate <=> a tetrahydrofolate-glutamate + ADP + phosphate | intracellular | 6.3.2.17 | CpipJ_CPIJ008043 | -
MNXR59617_i: tetrahydropteroyl-poly-gamma-glutamate gamma-glutamylhydrolase | (6S)-5,6,7,8-tetrahydrofolate + L-glutamate <=> Tetrahydrofolyl-[Glu](n) + H2O | intracellular | 3.4.19.9 | CpipJ_CPIJ006930 | -
MNXR36005_i: Tetrahydrofolyl-[Glu](n):L-glutamate gamma-ligase (ADP-forming) | Tetrahydrofolyl-[Glu](n) + ATP + L-glutamate <=> Tetrahydrofolyl-[Glu](n) + ADP + phosphate | intracellular | 6.3.2.17 | CpipJ_CPIJ008043 | -
MNXR32670_i: 7,8-dihydropteroate:L-glutamate ligase (ADP-forming) | H(+) + dihydrofolate(2-) + ADP + phosphate <=> ATP + L-glutamate + 7,8-dihydropteroate | intracellular | 6.3.2.12, 6.3.2.17 | CpipJ_CPIJ008043 | -
MNXR59148_i: GTP 8,9-hydrolase | H(+) + H2O + GTP <=> Formamidopyrimidine nucleoside triphosphate | intracellular | 3.5.4.16 | CpipJ_CPIJ014857 | -
MNXR59764_i: formamidopyrimidine nucleoside triphosphate amidohydrolase | H2O + Formamidopyrimidine nucleoside triphosphate <=> 2 H(+) + formate + triaminopyrimidine triphosphate | intracellular | 3.5.4.16 | CpipJ_CPIJ014857 | -
MNXR59765_i: 2,5-Diaminopyrimidine nucleoside triphosphate mutase | H(+) + triaminopyrimidine triphosphate <=> 2,5-Diamino-6-(5'-triphosphoryl-3',4'-trihydroxy-2'-oxopentyl)- amino-4-oxopyrimidine | intracellular | 3.5.4.16 | CpipJ_CPIJ014857 | -
MNXR59688_i: 2-Amino-4-hydroxy-6-(erythro-1,2,3-trihydroxypropyl) dihydropteridine triphosphate hydrolase | H(+) + H2O + 7,8-dihydroneopterin 3'-triphosphate(4-) <=> 2,5-Diamino-6-(5'-triphosphoryl-3',4'-trihydroxy-2'-oxopentyl)- amino-4-oxopyrimidine | intracellular | 3.5.4.16 | CpipJ_CPIJ014857 | -
MNXR61132_i: GTP 8,9-lyase (cyclic pyranopterin monophosphate-forming) | H2O + GTP <=> diphosphate(3-) + cyclic pyranopterin monophosphate hydrate | intracellular | 4.1.99.18 | CpipJ_CPIJ006606 | -
MNXR61133_i: R09395 | cyclic pyranopterin monophosphate hydrate + 2 a sulfur acceptor <=> Molybdopterin | intracellular | - | CpipJ_CPIJ013435 | -
MNXR603_i: 2-Amino-4-hydroxy-6-(erythro-1,2,3-trihydroxypropyl) dihydropteridine triphosphate phosphohydrolase (alkaline optimum) | 3 H2O + 7,8-dihydroneopterin 3'-triphosphate(4-) <=> 2 H(+) + 3 phosphate + 7,8-dihydroneopterin | intracellular | 3.1.3.1 | CpipJ_CPIJ001263 or CpipJ_CPIJ001265 or CpipJ_CPIJ002095 | -
MNXR4511_i: 2-amino-4-hydroxy-6-(erythro-1,2,3-trihydroxypropyl) dihydropteridine triphosphate lyase | H(+) + triphosphate(4-) + 6-pyruvoyl-5,6,7,8-tetrahydropterin <=> H(+) + 7,8-dihydroneopterin 3'-triphosphate(4-) | intracellular | 4.2.3.12 | CpipJ_CPIJ000863 | -
MNXR19140_i: 7,8-dihydroneopterin 3'-triphosphate acetaldehyde-lyase (6-carboxy-5,6,7,8-tetrahydropterin and triphosphate-forming) | H(+) + H2O + 7,8-dihydroneopterin 3'-triphosphate(4-) <=> 2 H(+) + 6-carboxy-5,6,7,8-tetrahydropterin + triphosphate(4-) + acetaldehyde | intracellular | 4.1.2.50 | CpipJ_CPIJ000863 | -

Genes: CpipJ_CPIJ013529, CpipJ_CPIJ014417, CpipJ_CPIJ000511, CpipJ_CPIJ008043, CpipJ_CPIJ019137, CpipJ_CPIJ014857, CpipJ_CPIJ006930, CpipJ_CPIJ001263, CpipJ_CPIJ001265, CpipJ_CPIJ002095, CpipJ_CPIJ000863, CpipJ_CPIJ006606, CpipJ_CPIJ013435